Organism: Peterkaempfera bronchialis. Proteins placed by automatic annotation (unreviewed entries).

Other members. Genes: C7M71_017475 (A0A345SYY2)

Pathway: acetoin degradation (ketone degradation) in Peterkaempfera bronchialis.
